Purine nucleotide biosynthesis in Aliivibrio wodanis

Class: Purine metabolism. Proteins placed by automatic annotation (unreviewed entries).

Other members. Genes: purR (AWOD_I_1667, A0A090ILS1)
